Phosphatidylglycerol biosynthesis in Lachancea meyersii CBS 8951

Class: Phospholipid metabolism. Proteins placed by automatic annotation (unreviewed entries).

Sub-pathway: phosphatidylglycerol from CDP-diacylglycerol
Step 1 of 2: CDP-diacylglycerol--glycerol-3-phosphate 1-phosphatidyltransferase (EC 2.7.8.5). Genes: LAME_0E10198G (A0A1G4JJW1)
  a CDP-1,2-diacyl-sn-glycerol + sn-glycerol 3-phosphate = a 1,2-diacyl-sn-glycero-3-phospho-(1'-sn-glycero-3'-phosphate) + CMP + H(+) [RHEA:12593]
